Myo-inositol biosynthesis in Talaromyces atroroseus

Class: Polyol metabolism. Proteins placed by automatic annotation (unreviewed entries).

Sub-pathway: myo-inositol from D-glucose 6-phosphate
Step 1 of 2: inositol-3-phosphate synthase (EC 5.5.1.4). Genes: UA08_01768 (A0A1Q5QAI3)
  D-glucose 6-phosphate = 1D-myo-inositol 3-phosphate [RHEA:10716]
Step 2 of 2: inositol-phosphate phosphatase (EC 3.1.3.25). Genes: UA08_00941 (A0A225BF01)
  a myo-inositol phosphate + H2O = myo-inositol + phosphate [RHEA:24056]
